# Biotin metabolism - Candidatus Endoriftia persephonae
KEGG pathway eps00780
Organism: Candidatus Endoriftia persephonae (Prokaryotes > Bacteria > other Gammaproteobacteria > Endoriftia)
Projected from a reference pathway through KEGG orthologs, so not all of it need apply to this organism.
Class: Metabolism > Metabolism of cofactors and vitamins

Biotin (vitamin H or vitamin B7) is the essential cofactor of biotin-dependent carboxylases, such as pyruvate carboxylase and acetyl-CoA carboxylase. Mammals cannot synthesize biotin, while in bacteria, fungi, and plants it is synthesized from pimelate thioester through different pathways. In E. coli and many organisms, pimelate thioester is derived from malonyl-ACP. The pathway starts with the methylation to malonyl-ACP methyl ester, followed by the fatty acid chain elongation cycle to form pimeloyl-ACP methyl ester, which is then demethylated to form pimeloyl-ACP. Pimeloyl-ACP is converted to biotin through the final four steps in the biotin bicyclic ring assembly, which are conserved among biotin-producing organisms. In B. subtilis, biotin is derived from pimeloyl-ACP formed by oxidative cleavage of long-chain acyl-ACPs. Some bacteria synthesize biotin from pimeloyl-CoA derived from pimelate. Biotin is covalently attached to biotin-dependent carboxylase by biotin protein ligase, also known as holocarboxylase synthase in mammals, to form an active holocarboxylase. After degradation of the biotinylated carboxylase into biocytin, it is further degraded by biotinidase to release free biotin, which is recycled in holocarboxylase synthesis. Biotin is catabolized by beta-oxidation of the valeric acid side chain or oxidation of sulfur in the heterocyclic ring.

Pimeloyl-ACP biosynthesis, BioC-BioH pathway, malonyl-ACP => pimeloyl-ACP (module M00572, complete in this genome)
1. Malonyl-[acyl-carrier protein] => Malonyl-[acp] methyl ester. S-Adenosyl-L-methionine + Malonyl-[acyl-carrier protein] <=> S-Adenosyl-L-homocysteine + Malonyl-[acp] methyl ester (R09543, EC 2.1.1.197). Catalysed by malonyl-CoA O-methyltransferase: bioC (L0Y14_02155).
2. Malonyl-[acp] methyl ester => 3-Ketoglutaryl-[acp] methyl ester. Malonyl-[acp] methyl ester + Malonyl-[acyl-carrier protein] <=> 3-Ketoglutaryl-[acp] methyl ester + CO2 + Acyl-carrier protein (R10115, EC 2.3.1.179). Catalysed by 3-oxoacyl-[acyl-carrier-protein] synthase II: fabF (L0Y14_07335).
3. 3-Ketoglutaryl-[acp] methyl ester => 3-Hydroxyglutaryl-[acp] methyl ester. 3-Ketoglutaryl-[acp] methyl ester + NADPH + H+ <=> 3-Hydroxyglutaryl-[acp] methyl ester + NADP+ (R10116, EC 1.1.1.100). Catalysed by 3-oxoacyl-[acyl-carrier protein] reductase: fabG (L0Y14_07325).
4. 3-Hydroxyglutaryl-[acp] methyl ester => Enoylglutaryl-[acp] methyl ester. 3-Hydroxyglutaryl-[acp] methyl ester <=> Enoylglutaryl-[acp] methyl ester + H2O (R10117, EC 4.2.1.59). Catalysed by 3-hydroxyacyl-[acyl-carrier-protein] dehydratase: fabZ (L0Y14_04860).
5. Enoylglutaryl-[acp] methyl ester => Glutaryl-[acp] methyl ester. Enoylglutaryl-[acp] methyl ester + NADPH + H+ <=> Glutaryl-[acp] methyl ester + NADP+ (R10118, EC 1.3.1.10). Catalysed by enoyl-[acyl-carrier protein] reductase I: L0Y14_04525.
6. Glutaryl-[acp] methyl ester => 3-Ketopimeloyl-[acp] methyl ester. Glutaryl-[acp] methyl ester + Malonyl-[acyl-carrier protein] <=> 3-Ketopimeloyl-[acp] methyl ester + CO2 + Acyl-carrier protein (R10119, EC 2.3.1.179). Catalysed by 3-oxoacyl-[acyl-carrier-protein] synthase II: fabF.
7. 3-Ketopimeloyl-[acp] methyl ester => 3-Hydroxypimeloyl-[acp] methyl ester. 3-Ketopimeloyl-[acp] methyl ester + NADPH + H+ <=> 3-Hydroxypimeloyl-[acp] methyl ester + NADP+ (R10120, EC 1.1.1.100). Catalysed by 3-oxoacyl-[acyl-carrier protein] reductase: fabG.
8. 3-Hydroxypimeloyl-[acp] methyl ester => Enoylpimeloyl-[acp] methyl ester. 3-Hydroxypimeloyl-[acp] methyl ester <=> Enoylpimeloyl-[acp] methyl ester + H2O (R10121, EC 4.2.1.59). Catalysed by 3-hydroxyacyl-[acyl-carrier-protein] dehydratase: fabZ.
9. Enoylpimeloyl-[acp] methyl ester => Pimeloyl-[acyl-carrier protein] methyl ester. Enoylpimeloyl-[acp] methyl ester + NADPH + H+ <=> Pimeloyl-[acyl-carrier protein] methyl ester + NADP+ (R10122, EC 1.3.1.10). Catalysed by enoyl-[acyl-carrier protein] reductase I: L0Y14_04525.
10. Pimeloyl-[acyl-carrier protein] methyl ester => Pimeloyl-[acyl-carrier protein]. Pimeloyl-[acyl-carrier protein] methyl ester + H2O <=> Pimeloyl-[acyl-carrier protein] + Methanol (R09725, EC 3.1.1.85). Catalysed by pimeloyl-[acyl-carrier protein] methyl ester esterase: bioH (L0Y14_02150).

Biotin biosynthesis, pimeloyl-ACP/CoA => biotin (module M00123, complete in this genome)
1. Pimeloyl-[acyl-carrier protein] => 8-Amino-7-oxononanoate. Pimeloyl-[acyl-carrier protein] + L-Alanine <=> 8-Amino-7-oxononanoate + Acyl-carrier protein + CO2 (R10124, EC 2.3.1.47). Catalysed by 8-amino-7-oxononanoate synthase: bioF (L0Y14_02145).
2. New starting compound: Pimeloyl-CoA => 8-Amino-7-oxononanoate. Pimeloyl-CoA + L-Alanine <=> 8-Amino-7-oxononanoate + CoA + CO2 (R03210, EC 2.3.1.47). Catalysed by 8-amino-7-oxononanoate synthase: bioF.
3. 8-Amino-7-oxononanoate => 7,8-Diaminononanoate. S-Adenosyl-L-methionine + 8-Amino-7-oxononanoate <=> S-Adenosyl-4-methylthio-2-oxobutanoate + 7,8-Diaminononanoate (R03231, EC 2.6.1.62). Catalysed by adenosylmethionine---8-amino-7-oxononanoate aminotransferase: bioA (L0Y14_05130).
4. 7,8-Diaminononanoate => Dethiobiotin. ATP + 7,8-Diaminononanoate + CO2 <=> ADP + Orthophosphate + Dethiobiotin (R03182, EC 6.3.3.3). Catalysed by dethiobiotin synthetase: bioD (L0Y14_02160).
5. Dethiobiotin => Biotin. Dethiobiotin + Sulfur donor + 2 S-Adenosyl-L-methionine + 2 e- + 2 H+ <=> Biotin + 2 L-Methionine + 2 5'-Deoxyadenosine (R01078, EC 2.8.1.6). Catalysed by biotin synthase: bioB (L0Y14_02140).

Further reactions
* 8-Amino-7-(carboxyamino)nonanoate => Dethiobiotin. 8-Amino-7-(carboxyamino)nonanoate + ATP <=> Dethiobiotin + ADP + Orthophosphate (R12934, EC 6.3.3.3). Catalysed by dethiobiotin synthetase: bioD.
* Biotin => Biotinyl-5'-AMP. ATP + Biotin <=> Diphosphate + Biotinyl-5'-AMP (R01074, EC 6.3.4.15). Catalysed by BirA family transcriptional regulator, biotin operon repressor / biotin---[acetyl-CoA-carboxylase] ligase: birA (L0Y14_14565).
* Biotinyl-5'-AMP => Holo-[carboxylase]. Biotinyl-5'-AMP + Apo-[carboxylase] <=> AMP + Holo-[carboxylase] (R05145, EC 6.3.4.15). Catalysed by BirA family transcriptional regulator, biotin operon repressor / biotin---[acetyl-CoA-carboxylase] ligase: birA.

Compounds on the reference map, across all species
L-Lysine; Urea; Biotin; 7,8-Diaminononanoate; Pimeloyl-CoA; 8-Amino-7-oxononanoate; Malonyl-[acyl-carrier protein]; Biotinyl-CoA; Dethiobiotin; Pimelate; Biocytin; Biotinyl-5'-AMP; Holo-[carboxylase]; Malonyl-[acp] methyl ester; Pimeloyl-[acyl-carrier protein]; Pimeloyl-[acyl-carrier protein] methyl ester; 3-Ketoglutaryl-[acp] methyl ester; 3-Hydroxyglutaryl-[acp] methyl ester; Enoylglutaryl-[acp] methyl ester; Glutaryl-[acp] methyl ester; 3-Ketopimeloyl-[acp] methyl ester; 3-Hydroxypimeloyl-[acp] methyl ester; Enoylpimeloyl-[acp] methyl ester; Bisnorbiotin; Tetranorbiotin; Biotin sulfoxide; Biotin sulfone; Long-chain acyl-[acyl-carrier protein]; 8-Amino-7-(carboxyamino)nonanoate

Modules complete in this genome
* Biotin biosynthesis, pimeloyl-ACP/CoA => biotin (M00123)
* Pimeloyl-ACP biosynthesis, BioC-BioH pathway, malonyl-ACP => pimeloyl-ACP (M00572)

Related pathways
* Fatty acid biosynthesis; Lysine degradation
